EMBL GEMs Caenispirillum salinarum AK4: Fatty Acid Degradation
Organism: Caenispirillum salinarum AK4
3 reactions and 5 genes.
The model file names no subsystems; reactions are grouped by the subsystem or pathway that their identifiers have in BiGG, VMH, KEGG or MetaCyc, so a group may be only a fragment of its pathway.

1. Acyl-CoA dehydrogenase (butanoyl-CoA) (ACOAD1), EC 1.3.99.2
   Crotonoyl-CoA + H+ + NADH → Butanoyl-CoA + NAD+  (cytosol)
   Genes: WP_009540084.1 or WP_052000230.1

2. Acyl-CoA dehydrogenase (hexanoyl-CoA) (ACOAD2), EC 1.3.1.44
   H+ + Trans-Hex-2-enoyl-CoA + NADH → Hexanoyl-CoA (n-C6:0CoA) + NAD+  (cytosol)
   Genes: WP_009540084.1 or WP_052000230.1

3. Fatty acid  CoA ligase  tetradecanoate (FACOAL140)
   ATP + CoA + Tetradecanoate (n-C14:0) → AMP + Diphosphate + Tetradecanoyl-CoA (n-C14:0CoA)  (cytosol)
   Genes: WP_009540208.1 or WP_009540656.1 or WP_009542251.1